Organism: Modestobacter roseus. Proteins placed by automatic annotation (unreviewed entries).

Member: apolipoprotein N-acyltransferase (EC 2.3.1.269). Genes: lnt (JD78_01342, A0A562IPK7)
  N-terminal S-1,2-diacyl-sn-glyceryl-L-cysteinyl-[lipoprotein] + a glycerophospholipid = N-acyl-S-1,2-diacyl-sn-glyceryl-L-cysteinyl-[lipoprotein] + a 2-acyl-sn-glycero-3-phospholipid + H(+) [RHEA:48228]

Pathway: lipoprotein biosynthesis (N-acyl transfer) (protein modification) in Modestobacter roseus.
